L-serine biosynthesis in Pararobbsia alpina

Class: Amino-acid biosynthesis. Proteins placed by automatic annotation (unreviewed entries).

Sub-pathway: L-serine from 3-phospho-D-glycerate
Step 2 of 3: phosphoserine transaminase (EC 2.6.1.52). Genes: serC_1 (LMG28138_00203, A0A6S7B1K6), serC_2 (LMG28138_01231, A0A6S7CJH7)
  O-phospho-L-serine + 2-oxoglutarate = 3-phosphooxypyruvate + L-glutamate [RHEA:14329]
  4-(phosphooxy)-L-threonine + 2-oxoglutarate = (R)-3-hydroxy-2-oxo-4-phosphooxybutanoate + L-glutamate [RHEA:16573]
Step 3 of 3: phosphoserine phosphatase (EC 3.1.3.3). Genes: LMG28138_04119 (A0A6S7BMX2)
  O-phospho-L-serine + H2O = L-serine + phosphate [RHEA:21208]
  O-phospho-D-serine + H2O = D-serine + phosphate [RHEA:24873]
